MapMan bin: Carbohydrate metabolism > nucleotide sugar biosynthesis > UDP-D-galacturonic acid biosynthesis
Species: Physcomitrium patens
Database: MapMan bin assignment (MapMan store resource 542)
Identifier: 3.13.4
Parent bin: Carbohydrate metabolism > nucleotide sugar biosynthesis
Child terms with annotated genes: Carbohydrate metabolism > nucleotide sugar biosynthesis > UDP-D-galacturonic acid biosynthesis > UDP-D-glucuronic acid 4-epimerase (9); Carbohydrate metabolism > nucleotide sugar biosynthesis > UDP-D-galacturonic acid biosynthesis > salvage biosynthesis (1)

Carbohydrate metabolism > nucleotide sugar biosynthesis > UDP-D-galacturonic acid biosynthesis > UDP-D-glucuronic acid 4-epimerase (9):
pp3c11_14370v3.1, pp3c12_8990v3.1, pp3c13_8670v3.1, pp3c1_8080v3.1, pp3c1_8090v3.1, pp3c4_14450v3.1, pp3c4_21280v3.1, pp3c7_19260v3.1, pp3c8_16150v3.1

Carbohydrate metabolism > nucleotide sugar biosynthesis > UDP-D-galacturonic acid biosynthesis > salvage biosynthesis (1):
- pp3c23_15130v3.1
